Pentose and glucuronate interconversions - Rhizorhabdus wittichii RW1
KEGG pathway swi00040
Organism: Rhizorhabdus wittichii RW1 (Prokaryotes > Bacteria > Alphaproteobacteria > Rhizorhabdus)
Derived from the reference map by orthology, which does not show that the pathway is active here.
Class: Metabolism > Carbohydrate metabolism

Glucuronate degradation, glucuronate => pyruvate + glyceraldehyde-3P (module M00061, complete in this genome)
(1) D-Glucuronate <=> D-Fructuronate (R01482, EC 5.3.1.12). Catalysed by glucuronate isomerase: Swit_1887.
(2) D-Fructuronate <=> D-Mannonate. D-Mannonate + NAD+ <=> D-Fructuronate + NADH + H+ (R02454, EC 1.1.1.57). Catalysed by fructuronate reductase: Swit_1886.
(3) D-Mannonate <=> 2-Dehydro-3-deoxy-D-gluconate. D-Mannonate <=> 2-Dehydro-3-deoxy-D-gluconate + H2O (R05606, EC 4.2.1.8). Catalysed by mannonate dehydratase: Swit_1693, Swit_1889.
(4) 2-Dehydro-3-deoxy-D-gluconate <=> 2-Dehydro-3-deoxy-6-phospho-D-gluconate. ATP + 2-Dehydro-3-deoxy-D-gluconate <=> ADP + 2-Dehydro-3-deoxy-6-phospho-D-gluconate (R01541, EC 2.7.1.45). Catalysed by 2-dehydro-3-deoxygluconokinase: Swit_1699, Swit_1890.
(5) 2-Dehydro-3-deoxy-6-phospho-D-gluconate <=> Pyruvate + D-Glyceraldehyde 3-phosphate. 2-Dehydro-3-deoxy-6-phospho-D-gluconate <=> D-Glyceraldehyde 3-phosphate + Pyruvate (R05605, EC 4.1.2.14). Catalysed by 2-dehydro-3-deoxyphosphogluconate aldolase / (4S)-4-hydroxy-2-oxoglutarate aldolase: Swit_1626, Swit_1883.

Further reactions
  UDP-glucose <=> UDP-glucuronate. UDP-glucose + H2O + 2 NAD+ <=> UDP-glucuronate + 2 NADH + 2 H+ (R00286, EC 1.1.1.22). Catalysed by UDPglucose 6-dehydrogenase: Swit_4534.
  D-Glucose 1-phosphate => UDP-glucose. UTP + D-Glucose 1-phosphate <=> Diphosphate + UDP-glucose (R00289, EC 2.7.7.9). Catalysed by UTP--glucose-1-phosphate uridylyltransferase: Swit_2861.
  D-Galacturonate <=> D-Tagaturonate (R01983, EC 5.3.1.12). Catalysed by glucuronate isomerase: Swit_1887.
  2,5-Dioxopentanoate => 2-Oxoglutarate. 2,5-Dioxopentanoate + NAD+ + H2O <=> 2-Oxoglutarate + NADH + H+ (R11768, EC 1.2.1.-). Catalysed by alpha-ketoglutaric semialdehyde dehydrogenase: Swit_3017.
  D-Ribulose 5-phosphate <=> D-Xylulose 5-phosphate (R01529, EC 5.1.3.1). Catalysed by ribulose-phosphate 3-epimerase: Swit_1941.
  D-Ribulose 1-phosphate <=> Glycerone phosphate + Glycolaldehyde (R12696, EC 4.1.2.17). Catalysed by L-fuculose-phosphate aldolase: Swit_1648.

Compounds on the reference map, across all species
Pyruvate; 2-Oxoglutarate; UDP-glucose; D-Glucose 1-phosphate; Glycerone phosphate; Glycerol; UDP-glucuronate; D-Xylose; D-Glucuronate; D-Ribulose 5-phosphate; 2-Dehydro-3-deoxy-D-gluconate; D-Arabinose; D-Xylulose 5-phosphate; L-Arabinose; Glycolaldehyde; D-Ribulose; D-Xylulose; L-Xylulose; D-Galacturonate; Xylitol; 2,5-Dioxopentanoate; Pectate; Ribitol; D-Lyxose; D-Xylonate; L-Ribulose; D-Mannonate; L-Arabitol; D-Tagaturonate; 3-Dehydro-L-gulonate; Pectin; CDP-ribitol; L-Gulonate; D-Altronate; D-Fructuronate; D-Ribitol 5-phosphate; L-Ribulose 5-phosphate; L-Lyxose; D-Arabitol; D-Xylonolactone; Digalacturonate; L-Glyceraldehyde; D-Xylono-1,4-lactone; beta-D-Glucuronoside; L-Xylulose 5-phosphate; 2-Dehydro-3-deoxy-D-xylonate; 5-Dehydro-4-deoxy-D-glucuronate; (4S)-4,6-Dihydroxy-2,5-dioxohexanoate; (4R,5S)-4,5,6-Trihydroxy-2,3-dioxohexanoate; D-Glucuronate 1-phosphate; L-Xylonate; L-Lyxonate; 4-(4-Deoxy-alpha-D-gluc-4-enuronosyl)-D-galacturonate; L-Xylulose 1-phosphate; 3-Dehydro-L-gulonate 6-phosphate; L-Galactonate; 2-Dehydro-3-deoxy-L-galactonate; D-Ribulose 1-phosphate; 4-Deoxy-L-threo-hex-4-enopyranuronate

Modules complete in this genome
  Glucuronate degradation, glucuronate => pyruvate + glyceraldehyde-3P (M00061)

Related pathways
  Glycolysis / Gluconeogenesis; Citrate cycle (TCA cycle); Pentose phosphate pathway; Galactose metabolism; Ascorbate and aldarate metabolism; Amino sugar and nucleotide sugar metabolism; Glycerolipid metabolism; Inositol phosphate metabolism; Riboflavin metabolism
